A KEGG organism pathway
Organism: Corynebacterium ulcerans 809 (Prokaryotes > Bacteria > Actinomycetota > Corynebacterium)
Projected from a reference pathway through KEGG orthologs, so not all of it need apply to this organism.

Reactions:
* Geranylgeranyl diphosphate => Prephytoene diphosphate. 2 Geranylgeranyl diphosphate <=> Diphosphate + Prephytoene diphosphate (R02065, EC 2.5.1.32). Catalysed by 15-cis-phytoene synthase: crtB (CULC809_02167).
* Prephytoene diphosphate => 15-cis-Phytoene. Prephytoene diphosphate <=> Diphosphate + 15-cis-Phytoene (R04218, EC 2.5.1.32). Catalysed by 15-cis-phytoene synthase: crtB.
* Prephytoene diphosphate => 15-cis-Phytoene. Prephytoene diphosphate <=> all-trans-Phytoene + Diphosphate (R07270, EC 2.5.1.32). Catalysed by 15-cis-phytoene synthase: crtB.

This pathway is Carotenoid biosynthesis - Corynebacterium ulcerans 809.
KEGG pathway cuc00906
Class: Metabolism > Metabolism of terpenoids and polyketides
